Pathway: Cysteine and methionine metabolism - Penaeus japonicus (kuruma prawn)
KEGG pathway pja00270
Organism: Penaeus japonicus (kuruma prawn) (Eukaryotes > Animals > other Arthropods > Crustaceans)
The steps and any description are KEGG's general ones. This genome's genes are matched to them by orthology.
Class: Metabolism > Amino acid metabolism

[Methionine salvage pathway (module M00034, complete in this genome)]
1) L-Methionine => S-Adenosyl-L-methionine. Reaction R00177. No gene is listed for this step.
2) S-Adenosyl-L-methionine => S-Adenosylmethioninamine. S-Adenosyl-L-methionine + H+ <=> S-Adenosylmethioninamine + CO2 (R00178, EC 4.1.1.50). Catalysed by S-adenosylmethionine decarboxylase: SamDC (122266869).
3) S-Adenosylmethioninamine => 5'-Methylthioadenosine. S-Adenosylmethioninamine + Putrescine <=> 5'-Methylthioadenosine + Spermidine (R01920, EC 2.5.1.16). Catalysed by spermidine synthase: SpdS (122256701).
4) 5'-Methylthioadenosine => 5-Methylthio-D-ribose. Reaction R01401. No gene is listed for this step.
5) 5-Methylthio-D-ribose => S-Methyl-5-thio-D-ribose 1-phosphate. Reaction R04143. No gene is listed for this step.
* Alternative to steps 4-5: 5'-Methylthioadenosine => S-Methyl-5-thio-D-ribose 1-phosphate. 5'-Methylthioadenosine + Orthophosphate <=> Adenine + S-Methyl-5-thio-D-ribose 1-phosphate (R01402, EC 2.4.2.28). Catalysed by 5'-methylthioadenosine phosphorylase: Mtap (122251647).
6) S-Methyl-5-thio-D-ribose 1-phosphate <=> S-Methyl-5-thio-D-ribulose 1-phosphate (R04420, EC 5.3.1.23). Catalysed by methylthioribose-1-phosphate isomerase: 122245924.
7) S-Methyl-5-thio-D-ribulose 1-phosphate => 2,3-Diketo-5-methylthiopentyl-1-phosphate. S-Methyl-5-thio-D-ribulose 1-phosphate <=> 2,3-Diketo-5-methylthiopentyl-1-phosphate + H2O (R07392, EC 4.2.1.109). Catalysed by methylthioribulose-1-phosphate dehydratase: 122260266.
8) 2,3-Diketo-5-methylthiopentyl-1-phosphate => 2-Hydroxy-3-keto-5-methylthiopentenyl-1-phosphate. Reaction R07393. No gene is listed for this step.
9) 2-Hydroxy-3-keto-5-methylthiopentenyl-1-phosphate => 1,2-Dihydroxy-5-(methylthio)pent-1-en-3-one. Reaction R07394. No gene is listed for this step.
* Alternative to steps 8-9: 2,3-Diketo-5-methylthiopentyl-1-phosphate => 1,2-Dihydroxy-5-(methylthio)pent-1-en-3-one. 2,3-Diketo-5-methylthiopentyl-1-phosphate + H2O <=> 1,2-Dihydroxy-5-(methylthio)pent-1-en-3-one + Orthophosphate (R07395, EC 3.1.3.77). Catalysed by enolase-phosphatase E1: Enoph (122258011).
10) 1,2-Dihydroxy-5-(methylthio)pent-1-en-3-one => 4-Methylthio-2-oxobutanoic acid. 1,2-Dihydroxy-5-(methylthio)pent-1-en-3-one + Oxygen <=> 4-Methylthio-2-oxobutanoic acid + Formate (R07364, EC 1.13.11.54). Catalysed by 1,2-dihydroxy-3-keto-5-methylthiopentene dioxygenase: Adi1 (122250375).
11) 4-Methylthio-2-oxobutanoic acid => L-Methionine. 4-Methylthio-2-oxobutanoic acid + L-Glutamate <=> L-Methionine + 2-Oxoglutarate (R07396, EC 2.6.1.5). Catalysed by tyrosine aminotransferase: 122251302.

[Cysteine biosynthesis, homocysteine + serine => cysteine (module M00338, complete in this genome)]
1) L-Serine + L-Homocysteine => L-Cystathionine. L-Serine + L-Homocysteine <=> L-Cystathionine + H2O (R01290, EC 4.2.1.22). Catalysed by cystathionine beta-synthase: LOC122248961 (122248961).
2) L-Cystathionine <=> L-Cysteine. L-Cystathionine + H2O <=> L-Cysteine + Ammonia + 2-Oxobutanoate (R01001, EC 4.4.1.1). Catalysed by cystathionine gamma-lyase: Cth (122253533).

[Further reactions]
* L-Cystathionine => L-Homocysteine. L-Cystathionine + H2O <=> L-Homocysteine + Ammonia + Pyruvate (R01286, EC 4.4.1.13). Catalysed by kynurenine---oxoglutarate transaminase / cysteine-S-conjugate beta-lyase / glutamine---phenylpyruvate transaminase: 122254118.
* L-Homocysteine => L-Methionine. 5-Methyltetrahydrofolate + L-Homocysteine <=> Tetrahydrofolate + L-Methionine (R00946, EC 2.1.1.13). Catalysed by 5-methyltetrahydrofolate--homocysteine methyltransferase: 122248192.
* S-Adenosyl-L-methionine => S-Adenosyl-L-homocysteine. S-Adenosyl-L-methionine + DNA cytosine <=> S-Adenosyl-L-homocysteine + 5-Methylcytosine in DNA (R04858, EC 2.1.1.37). Catalysed by DNA (cytosine-5)-methyltransferase 1: 122257381; DNA (cytosine-5)-methyltransferase 3: 122253459.
* S-Adenosyl-L-methionine => S-Adenosyl-L-homocysteine. S-Adenosyl-L-methionine + Glycine <=> S-Adenosyl-L-homocysteine + Sarcosine (R00367, EC 2.1.1.20). Catalysed by glycine N-methyltransferase: Gnmt (122254528).
* S-Adenosylmethioninamine => 5'-Methylthioadenosine. S-Adenosylmethioninamine + Spermidine <=> 5'-Methylthioadenosine + Spermine (R02869, EC 2.5.1.22). Catalysed by spermine synthase: Sms (122246305).
* 1,2-Dihydroxy-5-(methylthio)pent-1-en-3-one => 3-(Methylthio)propanoate. 1,2-Dihydroxy-5-(methylthio)pent-1-en-3-one + Oxygen <=> 3-(Methylthio)propanoate + Formate + CO (R07363, EC 1.13.11.53). Catalysed by 1,2-dihydroxy-3-keto-5-methylthiopentene dioxygenase: Adi1.
* L-Homocysteine => L-Methionine. Betaine + L-Homocysteine <=> N,N-Dimethylglycine + L-Methionine (R02821, EC 2.1.1.5). Catalysed by betaine-homocysteine S-methyltransferase: LOC122245301 (122245301), LOC122247003 (122247003), LOC122258389 (122258389), LOC122266441 (122266441).
* L-Homocysteine => L-Methionine. S-Methyl-L-methionine + L-Homocysteine <=> 2 L-Methionine (R11063, EC 2.1.1.10). Catalysed by homocysteine S-methyltransferase: LOC122253534 (122253534), LOC122256224 (122256224).
* 2-Oxobutanoate <=> (S)-2-Aminobutanoate. (S)-2-Aminobutanoate + 2-Oxoglutarate <=> 2-Oxobutanoate + L-Glutamate (R10991, EC 2.6.1.42). Catalysed by branched-chain amino acid aminotransferase: Bcat (122244387).
* (S)-2-Aminobutanoate => gamma-L-Glutamyl-L-2-aminobutyrate. ATP + L-Glutamate + (S)-2-Aminobutanoate <=> ADP + Orthophosphate + gamma-L-Glutamyl-L-2-aminobutyrate (R10993, EC 6.3.2.2). Catalysed by glutamate---cysteine ligase catalytic subunit: Gclc (122252091); glutamate---cysteine ligase regulatory subunit: Gclm (122257120).
* gamma-L-Glutamyl-L-2-aminobutyrate => Ophthalmate. ATP + gamma-L-Glutamyl-L-2-aminobutyrate + Glycine <=> ADP + Orthophosphate + Ophthalmate (R10994, EC 6.3.2.3). Catalysed by glutathione synthase: 122260890.
* 2-Oxobutanoate <=> (S)-2-Aminobutanoate. L-Alanine + 2-Oxobutanoate <=> Pyruvate + (S)-2-Aminobutanoate (R10992, EC 2.6.1.44). Catalysed by alanine-glyoxylate transaminase / (R)-3-amino-2-methylpropionate-pyruvate transaminase: 122266894.
* L-Cysteine <=> Pyruvate. L-Cysteine + H2O <=> Hydrogen sulfide + Pyruvate + Ammonia (R00782, EC 4.4.1.1, 4.4.1.13). Catalysed by kynurenine---oxoglutarate transaminase / cysteine-S-conjugate beta-lyase / glutamine---phenylpyruvate transaminase: 122254118; cystathionine gamma-lyase: Cth.
* L-Cysteine => 3-Sulfino-L-alanine. L-Cysteine + Oxygen <=> 3-Sulfino-L-alanine (R00893, EC 1.13.11.20). Catalysed by cysteine dioxygenase: 122252925.
* 3-Sulfino-L-alanine => 3-Sulfinylpyruvate. 3-Sulfino-L-alanine + 2-Oxoglutarate <=> 3-Sulfinylpyruvate + L-Glutamate (R02619, EC 2.6.1.1). Catalysed by aspartate aminotransferase, cytoplasmic: Got1 (122265690); aspartate aminotransferase, mitochondrial: Got2 (122245799).
* L-Cysteine <=> Mercaptopyruvate. L-Cysteine + 2-Oxoglutarate <=> Mercaptopyruvate + L-Glutamate (R00895, EC 2.6.1.3). Catalysed by cysteine transaminase: Cisd2 (122262650).
* Mercaptopyruvate => 3-Mercaptolactate. 3-Mercaptolactate + NAD+ <=> Mercaptopyruvate + NADH + H+ (R03104, EC 1.1.1.27). Catalysed by L-lactate dehydrogenase: Ldh (122260820).
* L-Cysteine <=> Mercaptopyruvate. L-Cysteine + 2-Oxoglutarate <=> Mercaptopyruvate + Glutamate (R00896, EC 2.6.1.1). Catalysed by aspartate aminotransferase, cytoplasmic: Got1; aspartate aminotransferase, mitochondrial: Got2.
* L-Cysteate <=> 3-Sulfopyruvate. L-Cysteate + 2-Oxoglutarate <=> 3-Sulfopyruvate + L-Glutamate (R02433, EC 2.6.1.1). Catalysed by aspartate aminotransferase, cytoplasmic: Got1; aspartate aminotransferase, mitochondrial: Got2.
* L-Cystine => Thiocysteine. L-Cystine + H2O <=> Pyruvate + Ammonia + Thiocysteine (R02408, EC 4.4.1.1, 4.4.1.13). Catalysed by kynurenine---oxoglutarate transaminase / cysteine-S-conjugate beta-lyase / glutamine---phenylpyruvate transaminase: 122254118; cystathionine gamma-lyase: Cth.
* L-Serine => Dehydroalanine. L-Serine <=> Dehydroalanine + H2O (R00590, EC 4.3.1.17). Catalysed by L-serine/L-threonine ammonia-lyase: 122259170.
* O-Phospho-L-serine <=> 3-Phosphonooxypyruvate. O-Phospho-L-serine + 2-Oxoglutarate <=> 3-Phosphonooxypyruvate + L-Glutamate (R04173, EC 2.6.1.52). Catalysed by phosphoserine aminotransferase: 122266197.
* 3-Phosphonooxypyruvate <=> 3-Phospho-D-glycerate. 3-Phospho-D-glycerate + NAD+ <=> 3-Phosphonooxypyruvate + NADH + H+ (R01513, EC 1.1.1.95). Catalysed by D-3-phosphoglycerate dehydrogenase / 2-oxoglutarate reductase: 122249407.
* (2R)-3-Sulfolactate <=> 3-Sulfopyruvate. (2R)-3-Sulfolactate + NAD+ <=> 3-Sulfopyruvate + NADH + H+ (R07136, EC 1.1.1.37). Catalysed by malate dehydrogenase: Mdh1 (122250504); malate dehydrogenase: Mdh2 (122256849).

[Modules complete in this genome]
* Methionine salvage pathway (M00034)
* Cysteine biosynthesis, homocysteine + serine => cysteine (M00338)
